Organism: Fusobacterium ulcerans 12-1B. Proteins placed by automatic annotation (unreviewed entries).

Sub-pathway: GDP-L-fucose from GDP-alpha-D-mannose
Step 2 of 2: GDP-L-fucose synthase (EC 1.1.1.271). Genes: fcl (HMPREF0402_00570, H1PQ77)
  GDP-beta-L-fucose + NADP(+) = GDP-4-dehydro-alpha-D-rhamnose + NADPH + H(+) [RHEA:18885]

Pathway: GDP-L-fucose biosynthesis via de novo pathway (nucleotide-sugar biosynthesis) in Fusobacterium ulcerans 12-1B.
